Fatty acid biosynthesis - Rhizosphaericola mali
KEGG pathway arac00061
Organism: Rhizosphaericola mali (Prokaryotes > Bacteria > Bacteroidota > Rhizosphaericola)
Genes are placed on KEGG's reference pathway by orthology. The organism may not use every step.
Class: Metabolism > Lipid metabolism

Fatty acid biosynthesis, elongation (module M00083, complete in this genome):
(1) Acetyl-[acyl-carrier protein] + Malonyl-[acyl-carrier protein] => Acetoacetyl-[acp]. Acetyl-[acyl-carrier protein] + Malonyl-[acyl-carrier protein] <=> Acetoacetyl-[acp] + CO2 + Acyl-carrier protein (R04355, EC 2.3.1.179, 2.3.1.41). Catalysed by 3-oxoacyl-[acyl-carrier-protein] synthase I: E0W69_017020, E0W69_017025; 3-oxoacyl-[acyl-carrier-protein] synthase II: fabF (E0W69_016325), fabF (E0W69_015515).
(2) Acetoacetyl-[acp] <=> (3R)-3-Hydroxybutanoyl-[acyl-carrier protein]. (3R)-3-Hydroxybutanoyl-[acyl-carrier protein] + NADP+ <=> Acetoacetyl-[acp] + NADPH + H+ (R04533, EC 1.1.1.100). Catalysed by 3-oxoacyl-[acyl-carrier protein] reductase: fabG (E0W69_002890), E0W69_019195, E0W69_000390, E0W69_003970.
(3) (3R)-3-Hydroxybutanoyl-[acyl-carrier protein] <=> But-2-enoyl-[acyl-carrier protein]. (3R)-3-Hydroxybutanoyl-[acyl-carrier protein] <=> But-2-enoyl-[acyl-carrier protein] + H2O (R04428, EC 4.2.1.59). Catalysed by 3-hydroxyacyl-[acyl-carrier-protein] dehydratase: E0W69_017015; UDP-3-O-[3-hydroxymyristoyl] N-acetylglucosamine deacetylase / 3-hydroxyacyl-[acyl-carrier-protein] dehydratase: E0W69_014245.
(4) But-2-enoyl-[acyl-carrier protein] <=> Butyryl-[acp]. Butyryl-[acp] + NAD+ <=> But-2-enoyl-[acyl-carrier protein] + NADH + H+ (R04429, EC 1.3.1.9). Catalysed by enoyl-[acyl-carrier protein] reductase I: E0W69_017035; enoyl-[acyl-carrier protein] reductase / trans-2-enoyl-CoA reductase (NAD+): E0W69_000590. Alternatively: Butyryl-[acp] + NADP+ <=> But-2-enoyl-[acyl-carrier protein] + NADPH + H+ (R04430, EC 1.3.1.10). Catalysed by enoyl-[acyl-carrier protein] reductase I: E0W69_017035.
(5) Butyryl-[acp] + Malonyl-[acyl-carrier protein] => 3-Oxohexanoyl-[acp]. Butyryl-[acp] + Malonyl-[acyl-carrier protein] <=> 3-Oxohexanoyl-[acp] + CO2 + Acyl-carrier protein (R04952, EC 2.3.1.179, 2.3.1.41). Catalysed by 3-oxoacyl-[acyl-carrier-protein] synthase I: E0W69_017020, E0W69_017025; 3-oxoacyl-[acyl-carrier-protein] synthase II: fabF.
(6) 3-Oxohexanoyl-[acp] <=> (3R)-3-Hydroxyhexanoyl-[acyl-carrier protein]. (3R)-3-Hydroxyhexanoyl-[acyl-carrier protein] + NADP+ <=> 3-Oxohexanoyl-[acp] + NADPH + H+ (R04953, EC 1.1.1.100). Catalysed by 3-oxoacyl-[acyl-carrier protein] reductase: fabG, E0W69_019195, E0W69_000390, E0W69_003970.
(7) (3R)-3-Hydroxyhexanoyl-[acyl-carrier protein] <=> trans-Hex-2-enoyl-[acp]. (3R)-3-Hydroxyhexanoyl-[acyl-carrier protein] <=> trans-Hex-2-enoyl-[acp] + H2O (R04954, EC 4.2.1.59). Catalysed by 3-hydroxyacyl-[acyl-carrier-protein] dehydratase: E0W69_017015; UDP-3-O-[3-hydroxymyristoyl] N-acetylglucosamine deacetylase / 3-hydroxyacyl-[acyl-carrier-protein] dehydratase: E0W69_014245.
(8) trans-Hex-2-enoyl-[acp] <=> Hexanoyl-[acp]. Hexanoyl-[acp] + NAD+ <=> trans-Hex-2-enoyl-[acp] + NADH + H+ (R04955, EC 1.3.1.9). Catalysed by enoyl-[acyl-carrier protein] reductase I: E0W69_017035; enoyl-[acyl-carrier protein] reductase / trans-2-enoyl-CoA reductase (NAD+): E0W69_000590. Alternatively: Hexanoyl-[acp] + NADP+ <=> trans-Hex-2-enoyl-[acp] + NADPH + H+ (R04956, EC 1.3.1.10). Catalysed by enoyl-[acyl-carrier protein] reductase I: E0W69_017035.
(9) Hexanoyl-[acp] + Malonyl-[acyl-carrier protein] => 3-Oxooctanoyl-[acp]. Hexanoyl-[acp] + Malonyl-[acyl-carrier protein] <=> 3-Oxooctanoyl-[acp] + CO2 + Acyl-carrier protein (R04957, EC 2.3.1.179, 2.3.1.41). Catalysed by 3-oxoacyl-[acyl-carrier-protein] synthase I: E0W69_017020, E0W69_017025; 3-oxoacyl-[acyl-carrier-protein] synthase II: fabF.
(10) 3-Oxooctanoyl-[acp] <=> (3R)-3-Hydroxyoctanoyl-[acyl-carrier protein]. (3R)-3-Hydroxyoctanoyl-[acyl-carrier protein] + NADP+ <=> 3-Oxooctanoyl-[acp] + NADPH + H+ (R04536, EC 1.1.1.100). Catalysed by 3-oxoacyl-[acyl-carrier protein] reductase: fabG, E0W69_019195, E0W69_000390, E0W69_003970.
(11) (3R)-3-Hydroxyoctanoyl-[acyl-carrier protein] <=> trans-Oct-2-enoyl-[acp]. (3R)-3-Hydroxyoctanoyl-[acyl-carrier protein] <=> trans-Oct-2-enoyl-[acp] + H2O (R04537, EC 4.2.1.59). Catalysed by 3-hydroxyacyl-[acyl-carrier-protein] dehydratase: E0W69_017015; UDP-3-O-[3-hydroxymyristoyl] N-acetylglucosamine deacetylase / 3-hydroxyacyl-[acyl-carrier-protein] dehydratase: E0W69_014245.
(12) trans-Oct-2-enoyl-[acp] <=> Octanoyl-[acp]. Octanoyl-[acp] + NAD+ <=> trans-Oct-2-enoyl-[acp] + NADH + H+ (R04958, EC 1.3.1.9). Catalysed by enoyl-[acyl-carrier protein] reductase I: E0W69_017035; enoyl-[acyl-carrier protein] reductase / trans-2-enoyl-CoA reductase (NAD+): E0W69_000590. Alternatively: Octanoyl-[acp] + NADP+ <=> trans-Oct-2-enoyl-[acp] + NADPH + H+ (R04959, EC 1.3.1.10). Catalysed by enoyl-[acyl-carrier protein] reductase I: E0W69_017035.
(13) Octanoyl-[acp] + Malonyl-[acyl-carrier protein] => 3-Oxodecanoyl-[acp]. Octanoyl-[acp] + Malonyl-[acyl-carrier protein] <=> 3-Oxodecanoyl-[acp] + CO2 + Acyl-carrier protein (R04960, EC 2.3.1.179, 2.3.1.41). Catalysed by 3-oxoacyl-[acyl-carrier-protein] synthase I: E0W69_017020, E0W69_017025; 3-oxoacyl-[acyl-carrier-protein] synthase II: fabF.
(14) 3-Oxodecanoyl-[acp] <=> (3R)-3-Hydroxydecanoyl-[acyl-carrier protein]. (3R)-3-Hydroxydecanoyl-[acyl-carrier protein] + NADP+ <=> 3-Oxodecanoyl-[acp] + NADPH (R04534, EC 1.1.1.100). Catalysed by 3-oxoacyl-[acyl-carrier protein] reductase: fabG, E0W69_019195, E0W69_000390, E0W69_003970.
(15) (3R)-3-Hydroxydecanoyl-[acyl-carrier protein] <=> trans-Dec-2-enoyl-[acp]. (3R)-3-Hydroxydecanoyl-[acyl-carrier protein] <=> trans-Dec-2-enoyl-[acp] + H2O (R04535, EC 4.2.1.59). Catalysed by 3-hydroxyacyl-[acyl-carrier-protein] dehydratase: E0W69_017015; UDP-3-O-[3-hydroxymyristoyl] N-acetylglucosamine deacetylase / 3-hydroxyacyl-[acyl-carrier-protein] dehydratase: E0W69_014245.
(16) trans-Dec-2-enoyl-[acp] <=> Decanoyl-[acp]. Decanoyl-[acp] + NAD+ <=> trans-Dec-2-enoyl-[acp] + NADH + H+ (R04961, EC 1.3.1.9). Catalysed by enoyl-[acyl-carrier protein] reductase I: E0W69_017035; enoyl-[acyl-carrier protein] reductase / trans-2-enoyl-CoA reductase (NAD+): E0W69_000590. Alternatively: Decanoyl-[acp] + NADP+ <=> trans-Dec-2-enoyl-[acp] + NADPH + H+ (R04962, EC 1.3.1.10). Catalysed by enoyl-[acyl-carrier protein] reductase I: E0W69_017035.
(17) Decanoyl-[acp] + Malonyl-[acyl-carrier protein] => 3-Oxododecanoyl-[acp]. Decanoyl-[acp] + Malonyl-[acyl-carrier protein] <=> 3-Oxododecanoyl-[acp] + CO2 + Acyl-carrier protein (R04963, EC 2.3.1.179, 2.3.1.41). Catalysed by 3-oxoacyl-[acyl-carrier-protein] synthase I: E0W69_017020, E0W69_017025; 3-oxoacyl-[acyl-carrier-protein] synthase II: fabF.
(18) 3-Oxododecanoyl-[acp] <=> (3R)-3-Hydroxydodecanoyl-[acyl-carrier protein]. (3R)-3-Hydroxydodecanoyl-[acyl-carrier protein] + NADP+ <=> 3-Oxododecanoyl-[acp] + NADPH + H+ (R04964, EC 1.1.1.100). Catalysed by 3-oxoacyl-[acyl-carrier protein] reductase: fabG, E0W69_019195, E0W69_000390, E0W69_003970.
(19) (3R)-3-Hydroxydodecanoyl-[acyl-carrier protein] <=> trans-Dodec-2-enoyl-[acp]. (3R)-3-Hydroxydodecanoyl-[acyl-carrier protein] <=> trans-Dodec-2-enoyl-[acp] + H2O (R04965, EC 4.2.1.59). Catalysed by 3-hydroxyacyl-[acyl-carrier-protein] dehydratase: E0W69_017015; UDP-3-O-[3-hydroxymyristoyl] N-acetylglucosamine deacetylase / 3-hydroxyacyl-[acyl-carrier-protein] dehydratase: E0W69_014245.
(20) trans-Dodec-2-enoyl-[acp] <=> Dodecanoyl-[acyl-carrier protein]. Dodecanoyl-[acyl-carrier protein] + NAD+ <=> trans-Dodec-2-enoyl-[acp] + NADH + H+ (R04724, EC 1.3.1.9). Catalysed by enoyl-[acyl-carrier protein] reductase I: E0W69_017035; enoyl-[acyl-carrier protein] reductase / trans-2-enoyl-CoA reductase (NAD+): E0W69_000590. Alternatively: Dodecanoyl-[acyl-carrier protein] + NADP+ <=> trans-Dodec-2-enoyl-[acp] + NADPH + H+ (R04725, EC 1.3.1.10). Catalysed by enoyl-[acyl-carrier protein] reductase I: E0W69_017035.
(21) Dodecanoyl-[acyl-carrier protein] + Malonyl-[acyl-carrier protein] => 3-Oxotetradecanoyl-[acp]. Dodecanoyl-[acyl-carrier protein] + Malonyl-[acyl-carrier protein] <=> 3-Oxotetradecanoyl-[acp] + CO2 + Acyl-carrier protein (R04726, EC 2.3.1.179, 2.3.1.41). Catalysed by 3-oxoacyl-[acyl-carrier-protein] synthase I: E0W69_017020, E0W69_017025; 3-oxoacyl-[acyl-carrier-protein] synthase II: fabF.
(22) 3-Oxotetradecanoyl-[acp] <=> (3R)-3-Hydroxytetradecanoyl-[acyl-carrier protein]. (3R)-3-Hydroxytetradecanoyl-[acyl-carrier protein] + NADP+ <=> 3-Oxotetradecanoyl-[acp] + NADPH + H+ (R04566, EC 1.1.1.100). Catalysed by 3-oxoacyl-[acyl-carrier protein] reductase: fabG, E0W69_019195, E0W69_000390, E0W69_003970.
(23) (3R)-3-Hydroxytetradecanoyl-[acyl-carrier protein] <=> trans-Tetradec-2-enoyl-[acp]. (3R)-3-Hydroxytetradecanoyl-[acyl-carrier protein] <=> trans-Tetradec-2-enoyl-[acp] + H2O (R04568, EC 4.2.1.59). Catalysed by 3-hydroxyacyl-[acyl-carrier-protein] dehydratase: E0W69_017015; UDP-3-O-[3-hydroxymyristoyl] N-acetylglucosamine deacetylase / 3-hydroxyacyl-[acyl-carrier-protein] dehydratase: E0W69_014245.
(24) trans-Tetradec-2-enoyl-[acp] <=> Tetradecanoyl-[acp]. Tetradecanoyl-[acp] + NAD+ <=> trans-Tetradec-2-enoyl-[acp] + NADH + H+ (R04966, EC 1.3.1.9). Catalysed by enoyl-[acyl-carrier protein] reductase I: E0W69_017035; enoyl-[acyl-carrier protein] reductase / trans-2-enoyl-CoA reductase (NAD+): E0W69_000590. Alternatively: Tetradecanoyl-[acp] + NADP+ <=> trans-Tetradec-2-enoyl-[acp] + NADPH + H+ (R04967, EC 1.3.1.10). Catalysed by enoyl-[acyl-carrier protein] reductase I: E0W69_017035.
(25) Tetradecanoyl-[acp] + Malonyl-[acyl-carrier protein] => 3-Oxohexadecanoyl-[acp]. Tetradecanoyl-[acp] + Malonyl-[acyl-carrier protein] <=> 3-Oxohexadecanoyl-[acp] + CO2 + Acyl-carrier protein (R04968, EC 2.3.1.179, 2.3.1.41). Catalysed by 3-oxoacyl-[acyl-carrier-protein] synthase I: E0W69_017020, E0W69_017025; 3-oxoacyl-[acyl-carrier-protein] synthase II: fabF.
(26) 3-Oxohexadecanoyl-[acp] <=> (3R)-3-Hydroxypalmitoyl-[acyl-carrier protein]. (3R)-3-Hydroxypalmitoyl-[acyl-carrier protein] + NADP+ <=> 3-Oxohexadecanoyl-[acp] + NADPH + H+ (R04543, EC 1.1.1.100). Catalysed by 3-oxoacyl-[acyl-carrier protein] reductase: fabG, E0W69_019195, E0W69_000390, E0W69_003970.
(27) (3R)-3-Hydroxypalmitoyl-[acyl-carrier protein] <=> trans-Hexadec-2-enoyl-[acp]. (3R)-3-Hydroxypalmitoyl-[acyl-carrier protein] <=> trans-Hexadec-2-enoyl-[acp] + H2O (R04544, EC 4.2.1.59). Catalysed by 3-hydroxyacyl-[acyl-carrier-protein] dehydratase: E0W69_017015; UDP-3-O-[3-hydroxymyristoyl] N-acetylglucosamine deacetylase / 3-hydroxyacyl-[acyl-carrier-protein] dehydratase: E0W69_014245.
(28) trans-Hexadec-2-enoyl-[acp] <=> Hexadecanoyl-[acp]. Hexadecanoyl-[acp] + NAD+ <=> trans-Hexadec-2-enoyl-[acp] + NADH + H+ (R04969, EC 1.3.1.9). Catalysed by enoyl-[acyl-carrier protein] reductase I: E0W69_017035; enoyl-[acyl-carrier protein] reductase / trans-2-enoyl-CoA reductase (NAD+): E0W69_000590. Alternatively: Hexadecanoyl-[acp] + NADP+ <=> trans-Hexadec-2-enoyl-[acp] + NADPH + H+ (R04970, EC 1.3.1.10). Catalysed by enoyl-[acyl-carrier protein] reductase I: E0W69_017035.

Fatty acid biosynthesis, initiation (module M00082, complete in this genome):
(1) Acetyl-CoA <=> Malonyl-CoA. ATP + Acetyl-CoA + HCO3- <=> ADP + Orthophosphate + Malonyl-CoA (R00742, EC 6.4.1.2). Catalysed by acetyl-CoA carboxylase, biotin carboxylase subunit: accC (E0W69_015670); acetyl-CoA carboxylase carboxyl transferase subunit alpha: E0W69_002490; acetyl-CoA carboxylase carboxyl transferase subunit beta: E0W69_005705; acetyl-CoA carboxylase biotin carboxyl carrier protein: accB (E0W69_015675).
(2) Malonyl-CoA => Malonyl-[acyl-carrier protein]. Malonyl-CoA + Acyl-carrier protein <=> CoA + Malonyl-[acyl-carrier protein] (R01626, EC 2.3.1.39). Catalysed by [acyl-carrier-protein] S-malonyltransferase: fabD (E0W69_017470).
(3) From the substrate of step 1: Acetyl-CoA => Acetyl-[acyl-carrier protein]. Reaction R01624. No gene is listed for this step.
(4) Acetyl-[acyl-carrier protein] + Malonyl-[acyl-carrier protein] => Acetoacetyl-[acp]. Reaction R04355 (E0W69_017020, E0W69_017025, fabF), as in step 1 of module M00083.
Alternative to steps 3-4: Acetyl-CoA + Malonyl-[acyl-carrier protein] => Acetoacetyl-[acp]. Acetyl-CoA + Malonyl-[acyl-carrier protein] <=> Acetoacetyl-[acp] + CoA + CO2 (R10707, EC 2.3.1.180). Catalysed by 3-oxoacyl-[acyl-carrier-protein] synthase III: E0W69_016165, E0W69_017300.

Further reactions:
Hexadecanoic acid => Palmitoyl-CoA. ATP + Hexadecanoic acid + CoA <=> AMP + Palmitoyl-CoA + Diphosphate (R01280, EC 6.2.1.3). Catalysed by long-chain-fatty-acid---CoA ligase: E0W69_012310.
Acyl-[acyl-carrier protein] + Malonyl-[acyl-carrier protein] => 3-Oxoacyl-[acyl-carrier protein]. Acyl-[acyl-carrier protein] + Malonyl-[acyl-carrier protein] <=> 3-Oxoacyl-[acyl-carrier protein] + CO2 + Acyl-carrier protein (R02768, EC 2.3.1.179, 2.3.1.41). Catalysed by 3-oxoacyl-[acyl-carrier-protein] synthase I: E0W69_017020, E0W69_017025; 3-oxoacyl-[acyl-carrier-protein] synthase II: fabF.
3-Oxoacyl-[acyl-carrier protein] <=> (3R)-3-Hydroxyacyl-[acyl-carrier protein]. (3R)-3-Hydroxyacyl-[acyl-carrier protein] + NADP+ <=> 3-Oxoacyl-[acyl-carrier protein] + NADPH + H+ (R02767, EC 1.1.1.100). Catalysed by 3-oxoacyl-[acyl-carrier protein] reductase: fabG, E0W69_019195, E0W69_000390, E0W69_003970.
(3R)-3-Hydroxyacyl-[acyl-carrier protein] <=> trans-2,3-Dehydroacyl-[acyl-carrier protein]. (3R)-3-Hydroxyacyl-[acyl-carrier protein] <=> trans-2,3-Dehydroacyl-[acyl-carrier protein] + H2O (R10208, EC 4.2.1.59). Catalysed by 3-hydroxyacyl-[acyl-carrier-protein] dehydratase: E0W69_017015; UDP-3-O-[3-hydroxymyristoyl] N-acetylglucosamine deacetylase / 3-hydroxyacyl-[acyl-carrier-protein] dehydratase: E0W69_014245.
trans-2,3-Dehydroacyl-[acyl-carrier protein] <=> Acyl-[acyl-carrier protein]. Acyl-[acyl-carrier protein] + NAD+ <=> trans-2,3-Dehydroacyl-[acyl-carrier protein] + NADH + H+ (R01403, EC 1.3.1.9). Catalysed by enoyl-[acyl-carrier protein] reductase I: E0W69_017035; enoyl-[acyl-carrier protein] reductase / trans-2-enoyl-CoA reductase (NAD+): E0W69_000590.
trans-2,3-Dehydroacyl-[acyl-carrier protein] <=> Acyl-[acyl-carrier protein]. Acyl-[acyl-carrier protein] + NADP+ <=> trans-2,3-Dehydroacyl-[acyl-carrier protein] + NADPH + H+ (R01404, EC 1.3.1.10). Catalysed by enoyl-[acyl-carrier protein] reductase I: E0W69_017035.
Hexadecanoyl-[acp] + Malonyl-[acyl-carrier protein] => 3-Oxostearoyl-[acp]. Hexadecanoyl-[acp] + Malonyl-[acyl-carrier protein] <=> 3-Oxostearoyl-[acp] + Acyl-carrier protein + CO2 (R07762, EC 2.3.1.179, 2.3.1.41). Catalysed by 3-oxoacyl-[acyl-carrier-protein] synthase I: E0W69_017020, E0W69_017025; 3-oxoacyl-[acyl-carrier-protein] synthase II: fabF.
3-Oxostearoyl-[acp] <=> (3R)-3-Hydroxyoctadecanoyl-[acyl-carrier protein]. 3-Oxostearoyl-[acp] + NADPH + H+ <=> (3R)-3-Hydroxyoctadecanoyl-[acyl-carrier protein] + NADP+ (R07763, EC 1.1.1.100). Catalysed by 3-oxoacyl-[acyl-carrier protein] reductase: fabG, E0W69_019195, E0W69_000390, E0W69_003970.
(3R)-3-Hydroxyoctadecanoyl-[acyl-carrier protein] <=> (2E)-Octadecenoyl-[acp]. (3R)-3-Hydroxyoctadecanoyl-[acyl-carrier protein] <=> (2E)-Octadecenoyl-[acp] + H2O (R07764, EC 2.3.1.-, 4.2.1.-). Catalysed by 3-hydroxyacyl-[acyl-carrier-protein] dehydratase: E0W69_017015.
(2E)-Octadecenoyl-[acp] <=> Octadecanoyl-[acyl-carrier protein]. (2E)-Octadecenoyl-[acp] + NADH + H+ <=> Octadecanoyl-[acyl-carrier protein] + NAD+ (R07765, EC 1.3.1.9). Catalysed by enoyl-[acyl-carrier protein] reductase I: E0W69_017035.
Long-chain fatty acid => Long-chain acyl-CoA. ATP + Long-chain fatty acid + CoA <=> AMP + Diphosphate + Long-chain acyl-CoA (R00390, EC 6.2.1.3). Catalysed by long-chain-fatty-acid---CoA ligase: E0W69_012310.

Other genes on the map:
E0W69_017030: hypothetical protein [K02078]
E0W69_015520: acyl carrier protein [K02078]

Modules complete in this genome:
beta-Oxidation, acyl-CoA synthesis (M00086)
Fatty acid biosynthesis, initiation (M00082)
Fatty acid biosynthesis, elongation (M00083)
